A KEGG organism pathway
Organism: Cellulomonas xiejunii (Prokaryotes > Bacteria > Actinomycetota > Cellulomonas)
Derived from the reference map by orthology, which does not show that the pathway is active here.

Genes:
- NP048_06035: amino acid ABC transporter substrate-binding protein [K02424]
- NP048_10440: RNA polymerase sigma factor [K03086]
- NP048_07365: FliA/WhiG family RNA polymerase sigma factor [K02405]

This pathway is Flagellar assembly - Cellulomonas xiejunii.
KEGG pathway cxie02040
Class: Cellular Processes > Cell motility
